Lipoprotein biosynthesis (diacylglyceryl transfer) in Pontibacter burrus

Class: Protein modification. Proteins placed by automatic annotation (unreviewed entries).

Member: phosphatidylglycerol--prolipoprotein diacylglyceryl transferase (EC 2.5.1.145). Genes: lgt (GXP69_13205, A0A6B3LYZ9)
  L-cysteinyl-[prolipoprotein] + a 1,2-diacyl-sn-glycero-3-phospho-(1'-sn-glycerol) = an S-1,2-diacyl-sn-glyceryl-L-cysteinyl-[prolipoprotein] + sn-glycerol 1-phosphate + H(+) [RHEA:56712]
